trans-lycopene biosynthesis II (oxygenic phototrophs and green sulfur bacteria)

Organism: Brassica rapa ssp. Pekinensis
Source: ChinesecabbageCyc enzyme list, placed on PMN pathways by enzyme name (computationally predicted pathway/genome database)

Identifier: PWY-6475
Pathway class: Lycopene Biosynthesis
Part of: superpathway of carotenoid biosynthesis in plants
Linked pathways: geranylgeranyl diphosphate -> geranylgeranyl diphosphate biosynthesis
Evidence in the reference record: computational

Summary (from the reference record of this pathway):
General Background all-trans-lycopene is a bright red carotenoid pigment and phytochemical found in many photosynthetic organisms. Its name is derived from the name of the tomato plant, Solanum lycopersicum, in which it is found in large amounts. all-trans-lycopene is an important intermediate in the biosynthesis of many carotenoids, which are responsible for pigmentation, photosynthesis, and photo-protection in plants, algae, and other photosynthetic organisms. About This Pathway The first committed step of carotenoid biosynthesis is that of the formation of 15-cis-phytoene from all-trans-geranyl-geranyl diphosphate. This conversion is in fact a two-step reaction catalyzed by the enzyme phytoene synthase. Bacteria and plants differ in their conversion of 15-cis-phytoene to all-trans-lycopene. This pathway describes the pathway found in plant and cyanobacteria, while the bacterial pathway is described in trans-lycopene biosynthesis I (bacteria). The first committed step of carotenoid biosynthesis is that of the formation of 15-cis-phytoene from all-trans-geranyl-geranyl diphosphate. This conversion is in fact a two-step reaction catalyzed by the enzyme phytoene synthase. In plants 15-cis-phytoene then undergoes a series of four desaturation reactions leading to the formation of all-trans-lycopene via 9,15,9'-tri-cis-ζ-carotene, 9,9'-di-cis-ζ-carotene and prolycopene. To catalyze this transofrmation, plants and cyanobacteria require two phylogenetically related desaturases and two isomerases, encoded by PDS, Z-ISO, ZDS and CRTISO. The first desaturase, phytoene desaturase (PDS), removes two hydrogens and introduces trans double bonds at 11 and 11', along with a cis bond at the 9 and 9' double bond positions, producing 9,15,9'-tri-cis-ζ-carotene which is isomerized at the 15-cis double bond to 9,9'-di-cis-ζ-carotene by ζ-carotene isomerase (Z-ISO). The downstream steps in the pathway are still under investigation. In one proposed route for all-trans-lycopene formation, the second desaturase, ζ-carotene desaturase (ZDS), removes two hydrogens and introduces cis double bonds at the 7 and 7' positions, leading to formation of conjugated cis double bonds at 7,9 and 7', 9'. Finally, the second isomerase, carotene isomerase (CRTISO), isomerizes the cis double bonds at 7,9 and 7', 9', producing all-trans-lycopene [PMID 18948076, 20335404]. The accumulation of prolycopene in tangerine tomato mutants [PMID 15557094], as well as the biochemical activities tested for CRTISO and ZDS support the existence of this branch of the pathway [PMID 18948076, 15557094]. However, in vitro enzymatic assays reveal that carotene isomerase (CRTISO) can also act directly on 7,9,9'-cis-neurosporene indicating that an isomerization of this intermediate might precede the second desaturation. If this is the case, then the following reaction from 9'-cis-neurosporene to 7',9'-cis-lycopene would be expected to be catalyzed by a ZDS enzyme. The final proposed step in this pathway has not been experimentally verified but researchers hypothesize that CRTISO would catalyze this alternate reaction that leads to the production of all-trans-lycopene [PMID 15557094]. Additional assays revealed that plants use oxidized plastoquinones as electron acceptors in the desaturation sequence. Further research will be required to determine whether different plant species use one or more of these alternative routes for producing all-trans-lycopene in vivo.

Reaction steps:
1. 2 geranylgeranyl diphosphate => prephytoene diphosphate + diphosphate (EC 2.5.1.32; 2.5.1.32-RXN)
   no enzyme is linked to this step in the database
2. prephytoene diphosphate => 15-cis-phytoene + diphosphate (EC 2.5.1.32; RXNARA-8002)
   no enzyme is linked to this step in the database
3. 15-cis-phytoene + a plastoquinone => 15,9'-di-cis-phytofluene + a plastoquinol (RXN-12243)
   enzyme: 15-cis phytoene desaturase, encoded by BRAA04G008500.3.5C, BRAA05G038000.3.5C, BRAA08G023540.3.5C
4. 15,9'-di-cis-phytofluene + a plastoquinone => 9,15,9'-tri-cis-ζ-carotene + a plastoquinol (RXN-12244)
   enzyme: 15-cis phytoene desaturase, encoded by BRAA04G008500.3.5C, BRAA05G038000.3.5C, BRAA08G023540.3.5C
5. 9,15,9'-tri-cis-ζ-carotene <=> 9,9'-di-cis-ζ-carotene (EC 5.2.1.12; RXN-11354; spontaneous)
   enzyme: zeta-carotene isomerase, encoded by BRAA06G007730.3.5C
6. 9,9'-di-cis-ζ-carotene + an electron-transfer quinone => 7,9,9'-cis-neurosporene + an electron-transfer quinol (RXN-11356)
   enzyme: zeta-carotene desaturase, encoded by BRAA05G041450.3.5C
7. 7,9,9'-cis-neurosporene + an electron-transfer quinone => prolycopene + an electron-transfer quinol (RXN-11357)
   no enzyme is linked to this step in the database
8. prolycopene => all-trans-lycopene (EC 5.2.1.13; RXN-8042)
   enzyme: prolycopene isomerase, encoded by BRAA03G022760.3.5C, BRAA09G019260.3.5C, BRAA09G065530.3.5C

Genes (8): BRAA04G008500.3.5C, BRAA05G038000.3.5C, BRAA08G023540.3.5C, BRAA06G007730.3.5C, BRAA05G041450.3.5C, BRAA03G022760.3.5C, BRAA09G019260.3.5C, BRAA09G065530.3.5C
